Organism: Lonicera japonica
Source: MapMan bin assignment (PLAZA 5.0)

Genes assigned to this bin (2):
- Lj7A580G61
- Lj9A684G46

MapMan bin: Protein modification > targeting peptide maturation > endomembrane system > SPC endoplasmic signal peptidase complex > component SPCs3
Identifier: 18.11.1.1.4
Parent bin: Protein modification > targeting peptide maturation > endomembrane system > SPC endoplasmic signal peptidase complex
